Aminoacyl-tRNA synthetases in Maioricimonas rarisocia Mal4

Genome GCF_007747795.1 (Planctomycetota); 22 of 26 orthologous groups present.

- AlaS, Alanyl-tRNA synthetase (COG0013; EC 6.1.1.7): Mal4_RS11060 (WP_145369297.1, 878 aa)
- AsnS, Aspartyl/asparaginyl-tRNA synthetase (COG0017; EC 6.1.1.22): Mal4_RS00815 (WP_145366590.1, 471 aa)
- ArgS, Arginyl-tRNA synthetase (COG0018; EC 6.1.1.19): Mal4_RS05770 (WP_145367509.1, 651 aa)
- AspS, Aspartyl-tRNA synthetase (COG0173; EC 6.1.1.12): Mal4_RS16970 (WP_145370372.1, 589 aa)
- CysS, Cysteinyl-tRNA synthetase (COG0215; EC 6.1.1.16): Mal4_RS21170 (WP_145371138.1, 517 aa)
- GatA, Asp-tRNAAsn/Glu-tRNAGln amidotransferase A subunit or related amidase (COG0154; EC 6.3.5.7): Mal4_RS00445 (WP_145366507.1, 466 aa), Mal4_RS20845 (WP_145371074.1, 495 aa)
- GatB, Asp-tRNAAsn/Glu-tRNAGln amidotransferase B subunit (COG0064): Mal4_RS20840 (WP_145371073.1, 496 aa)
- GatC, Asp-tRNAAsn/Glu-tRNAGln amidotransferase C subunit (COG0721): Mal4_RS20850 (WP_231746600.1, 99 aa)
- GRS1, Glycyl-tRNA synthetase (COG0423; EC 6.1.1.14): Mal4_RS06675 (WP_197444167.1, 558 aa)
- HisS, Histidyl-tRNA synthetase (COG0124; EC 6.1.1.21): Mal4_RS18305 (WP_197443582.1, 441 aa)
- IleS, Isoleucyl-tRNA synthetase (COG0060; EC 6.1.1.5): Mal4_RS22815 (WP_145371586.1, 1195 aa)
- LeuS, Leucyl-tRNA synthetase (COG0495; EC 6.1.1.4): Mal4_RS18475 (WP_145370644.1, 962 aa)
- LysU, Lysyl-tRNA synthetase (class II) (COG1190; EC 6.1.1.6): Mal4_RS02675 (WP_145366951.1, 509 aa)
- MetG, Methionyl-tRNA synthetase (COG0143; EC 6.1.1.10): Mal4_RS15920 (WP_145370185.1, 684 aa)
- PheS, Phenylalanyl-tRNA synthetase alpha subunit (COG0016; EC 6.1.1.20): Mal4_RS06825 (WP_145367819.1, 336 aa)
- PheT, Phenylalanyl-tRNA synthetase beta subunit (COG0072; EC 6.1.1.20): Mal4_RS04250 (WP_145367234.1, 673 aa)
- ProS, Prolyl-tRNA synthetase (COG0442; EC 6.1.1.15): Mal4_RS10320 (WP_145369044.1, 579 aa)
- SerS, Seryl-tRNA synthetase (COG0172; EC 6.1.1.11): Mal4_RS05675 (WP_145367491.1, 426 aa)
- TrpS, Tryptophanyl-tRNA synthetase (COG0180; EC 6.1.1.2): Mal4_RS27930 (WP_145372752.1, 325 aa)
- TyrS, Tyrosyl-tRNA synthetase (COG0162; EC 6.1.1.1): Mal4_RS16905 (WP_145370360.1, 407 aa)
- ThrS, Threonyl-tRNA synthetase (COG0441; EC 6.1.1.3): Mal4_RS22390 (WP_145371439.1, 728 aa)
- ValS, Valyl-tRNA synthetase (COG0525; EC 6.1.1.9): Mal4_RS05185 (WP_145367403.1, 1032 aa)
Not found in this genome: GlyS (COG0751), GlyQ (COG0752), LysS (COG1384), SepRS (COG2024)
